Organism: Hafnia paralvei. Proteins placed by automatic annotation (unreviewed entries).

Sub-pathway: D-glyceraldehyde 3-phosphate and acetaldehyde from 2-deoxy-alpha-D-ribose 1-phosphate
Step 2 of 2: deoxyribose-phosphate aldolase (EC 4.1.2.4). Genes: deoC (CJD50_13640, A0A2A2MB39)
  2-deoxy-D-ribose 5-phosphate = D-glyceraldehyde 3-phosphate + acetaldehyde [RHEA:12821]

Pathway: 2-deoxy-D-ribose 1-phosphate degradation (carbohydrate degradation) in Hafnia paralvei.
